Pathway: Cationic antimicrobial peptide (CAMP) resistance - Alistipes indistinctus
KEGG pathway ait01503
Organism: Alistipes indistinctus (Prokaryotes > Bacteria > Bacteroidota > Alistipes)
Derived from the reference map by orthology, which does not show that the pathway is active here.
Class: Human Diseases > Drug resistance: antimicrobial

Interactions and regulation (reference wiring, genes placed by orthology)
AI2BBH_01540 [acrA]/AI2BBH_05040 [acrA] binds AI2BBH_01530 [acrB].
The complex of AI2BBH_01540 [acrA]/AI2BBH_05040 [acrA] + AI2BBH_01530 [acrB] binds AI2BBH_02260 [tolC]/AI2BBH_17050 [tolC]/AI2BBH_19440 [tolC].
lpxA activates KDO2-lipid A.

Genes
AI2BBH_18480: N-acetylmuramoyl-L-alanine amidase [K01448; EC 3.5.1.28]
AI2BBH_11920: serine protease [K04771; EC 3.4.21.107]
AI2BBH_11510: peptidyl-prolyl cis-trans isomerase [K03767; EC 5.2.1.8]
AI2BBH_01540: acriflavin resistance protein [K03585]
AI2BBH_05040: hemolysin D [K03585]
AI2BBH_01530: multidrug efflux RND transporter permease subunit [K18138]
AI2BBH_02260: transporter [K12340]
AI2BBH_17050: transporter [K12340]
AI2BBH_19440: transporter [K12340]
lpxA (AI2BBH_03830): acyl-[acyl-carrier-protein]--UDP-N-acetylglucosamine O-acyltransferase [K00677; EC 2.3.1.129]
